Riboflavin biosynthesis in Photobacterium frigidiphilum

Class: Cofactor biosynthesis. Proteins placed by automatic annotation (unreviewed entries).

Sub-pathway: 2-hydroxy-3-oxobutyl phosphate from D-ribulose 5-phosphate
Step 1 of 1: 3,4-dihydroxy-2-butanone-4-phosphate synthase (EC 4.1.99.12). Genes: ribB (C9J12_25210, A0A2T3J816), ribB (C9J12_14645, A0A2T3JF02)
  D-ribulose 5-phosphate = (2S)-2-hydroxy-3-oxobutyl phosphate + formate + H(+) [RHEA:18457]

Sub-pathway: 5-amino-6-(D-ribitylamino)uracil from GTP
Step 1 of 4: GTP cyclohydrolase II (EC 3.5.4.25). Genes: ribA (C9J12_08655, A0A2T3JKL2)
  GTP + 4 H2O = 2,5-diamino-6-hydroxy-4-(5-phosphoribosylamino)-pyrimidine + formate + 2 phosphate + 3 H(+) [RHEA:23704]
Step 1 of 4: GTP cyclohydrolase II (EC 3.5.4.25). Genes: ribA (C9J12_24175, A0A2T3J8F4)
  GTP + 4 H2O = 2,5-diamino-6-hydroxy-4-(5-phosphoribosylamino)-pyrimidine + formate + 2 phosphate + 3 H(+) [RHEA:23704]
  2,5-diamino-6-hydroxy-4-(5-phosphoribosylamino)-pyrimidine + H2O = 2,5,6-triamino-4-hydroxypyrimidine + D-ribose 5-phosphate [RHEA:23436]
  5-amino-6-(5-phospho-D-ribosylamino)uracil + H2O = 5,6-diaminouracil + D-ribose 5-phosphate [RHEA:55020]
Step 2 of 4: diaminohydroxyphosphoribosylaminopyrimidine deaminase (EC 3.5.4.26); 5-amino-6-(5-phosphoribosylamino)uracil reductase (EC 1.1.1.193). Genes: C9J12_14655 (A0A2T3JF12)
  2,5-diamino-6-hydroxy-4-(5-phosphoribosylamino)-pyrimidine + H2O + H(+) = 5-amino-6-(5-phospho-D-ribosylamino)uracil + NH4(+) [RHEA:21868]
  5-amino-6-(5-phospho-D-ribitylamino)uracil + NADP(+) = 5-amino-6-(5-phospho-D-ribosylamino)uracil + NADPH + H(+) [RHEA:17845]

Sub-pathway: riboflavin from 2-hydroxy-3-oxobutyl phosphate and 5-amino-6-(D-ribitylamino)uracil
Step 1 of 2: 6,7-dimethyl-8-ribityllumazine synthase (EC 2.5.1.78). Genes: ribH (C9J12_14640, A0A2T3JF10)
  (2S)-2-hydroxy-3-oxobutyl phosphate + 5-amino-6-(D-ribitylamino)uracil = 6,7-dimethyl-8-(1-D-ribityl)lumazine + phosphate + 2 H2O + H(+) [RHEA:26152]
